Adenosylcobalamin biosynthesis in Streptomyces chartreusis

Class: Cofactor biosynthesis. Proteins placed by automatic annotation (unreviewed entries).

Sub-pathway: cob(II)yrinate a,c-diamide from precorrin-2 (aerobic route)
Step 9 of 10: hydrogenobyrinic acid a,c-diamide synthase (glutamine-hydrolyzing) (EC 6.3.5.9). Genes: cobB (HUT05_37040, A0A7H8TG61)
  hydrogenobyrinate + 2 L-glutamine + 2 ATP + 2 H2O = hydrogenobyrinate a,c-diamide + 2 L-glutamate + 2 ADP + 2 phosphate + 2 H(+) [RHEA:12544]

Sub-pathway: adenosylcobalamin from cob(II)yrinate a,c-diamide
Step 2 of 7: corrinoid adenosyltransferase (EC 2.5.1.17). Genes: HUT05_16025 (A0A7H8T9W9)
  2 cob(II)alamin + reduced [electron-transfer flavoprotein] + 2 ATP = 2 adenosylcob(III)alamin + 2 triphosphate + oxidized [electron-transfer flavoprotein] + 3 H(+) [RHEA:28671]
  2 cob(II)yrinate a,c diamide + reduced [electron-transfer flavoprotein] + 2 ATP = 2 adenosylcob(III)yrinate a,c-diamide + 2 triphosphate + oxidized [electron-transfer flavoprotein] + 3 H(+) [RHEA:11528]
Step 5 of 7: adenosylcobinamide-phosphate guanylyltransferase (EC 2.7.7.62); adenosylcobinamide kinase (EC 2.7.1.156). Genes: HUT05_34990 (A0A7H8TGC7)
  adenosylcob(III)inamide phosphate + GTP + H(+) = adenosylcob(III)inamide-GDP + diphosphate [RHEA:22712]
  adenosylcob(III)inamide + GTP = adenosylcob(III)inamide phosphate + GDP + H(+) [RHEA:15765]
  adenosylcob(III)inamide + ATP = adenosylcob(III)inamide phosphate + ADP + H(+) [RHEA:15769]
Step 7 of 7: adenosylcobinamide-GDP ribazoletransferase (EC 2.7.8.26). Genes: cobS (HUT05_34965, A0A7H8TNW9)
  alpha-ribazole 5'-phosphate + adenosylcob(III)inamide-GDP = adenosylcob(III)alamin 5'-phosphate + GMP + H(+) [RHEA:23560]
  alpha-ribazole + adenosylcob(III)inamide-GDP = adenosylcob(III)alamin + GMP + H(+) [RHEA:16049]

Not placed at a step:
Other members. Genes: HUT05_06845 (A0A7H8T0R7), cbiN (HUT05_09470, A0A7H8T228), cbiM (HUT05_09465, A0A7H8T239), cobJ (HUT05_37020, A0A7H8TG56), cobQ (HUT05_37060, A0A7H8TGQ3), cbiE (HUT05_39040, A0A7H8TH51), HUT05_37015 (A0A7H8THH3), cobD (HUT05_37065, A0A7H8THI3), cobI (HUT05_37035, A0A7H8THJ2), cbiE (HUT05_37025, A0A7H8TKB9)
